A KEGG organism pathway
Organism: Granulicella mallensis (Prokaryotes > Bacteria > Acidobacteriota > Granulicella)
The steps and any description are KEGG's general ones. This genome's genes are matched to them by orthology.

## Reaction sequence 1
Step 1: L-Serine => O-Acetyl-L-serine. L-Serine + Acetyl-CoA <=> O-Acetyl-L-serine + CoA (R00586, EC 2.3.1.30). Catalysed by serine O-acetyltransferase: AciX8_3554.
Step 2: O-Acetyl-L-serine + Hydrogen sulfide => L-Cysteine. O-Acetyl-L-serine + Hydrogen sulfide <=> L-Cysteine + Acetate (R00897, EC 2.5.1.47). Catalysed by cysteine synthase: AciX8_0130, AciX8_1407, AciX8_3412.

## Reaction sequence 2 (genes listed for only part of it)
Step 1: Sulfate <=> Adenylyl sulfate. ATP + Sulfate <=> Diphosphate + Adenylyl sulfate (R00529, EC 2.7.7.4). Catalysed by sulfate adenylyltransferase subunit 1: AciX8_1162; sulfate adenylyltransferase subunit 2: AciX8_1161.
Step 2: Adenylyl sulfate => 3'-Phosphoadenylyl sulfate. Reaction R00509. No gene is listed for this step.
Step 3: 3'-Phosphoadenylyl sulfate => Sulfite. Thioredoxin + 3'-Phosphoadenylyl sulfate <=> Thioredoxin disulfide + Sulfite + Adenosine 3',5'-bisphosphate (R02021, EC 1.8.4.8). Catalysed by phosphoadenosine phosphosulfate reductase: AciX8_1163.
Step 4: Sulfite <=> Hydrogen sulfide. Hydrogen sulfide + 3 NADP+ + 3 H2O <=> Sulfite + 3 NADPH + 3 H+ (R00858, EC 1.8.1.2). Catalysed by sulfite reductase (NADPH) flavoprotein alpha-component: AciX8_0893, AciX8_4161. Alternatively: Hydrogen sulfide + 6 Oxidized ferredoxin + 3 H2O <=> Sulfite + 6 Reduced ferredoxin + 6 H+ (R00859, EC 1.8.7.1). Catalysed by sulfite reductase (ferredoxin): AciX8_2763.

## Further reactions
3'-Phosphoadenylyl sulfate => Adenylyl sulfate. 3'-Phosphoadenylyl sulfate + H2O <=> Adenylyl sulfate + Orthophosphate (R00508, EC 3.1.3.7). Catalysed by bifunctional oligoribonuclease and PAP phosphatase NrnA: AciX8_0687.
L-Homocysteine => Hydrogen sulfide. L-Homocysteine + H2O <=> Hydrogen sulfide + Ammonia + 2-Oxobutanoate (R01283, EC 4.4.1.2). Catalysed by cystathionine gamma-lyase / homocysteine desulfhydrase: AciX8_2098.
L-Homoserine => O-Succinyl-L-homoserine. Succinyl-CoA + L-Homoserine <=> CoA + O-Succinyl-L-homoserine (R01777, EC 2.3.1.46). Catalysed by homoserine O-acetyltransferase/O-succinyltransferase: AciX8_3150, AciX8_3519.
Alkanesulfonate => Sulfite. Alkanesulfonate + Reduced FMN + Oxygen <=> Aldehyde + FMN + Sulfite + H2O (R07210, EC 1.14.14.5). Catalysed by alkanesulfonate monooxygenase: AciX8_3273.
Dimethyl sulfone => Methanesulfonic acid. Dimethyl sulfone + 2 Reduced FMN + 2 Oxygen <=> Methanesulfonic acid + Formaldehyde + 2 FMN + 2 H2O (R10203, EC 1.14.14.35). Catalysed by dimethylsulfone monooxygenase: AciX8_4798.
Methanesulfonic acid => Sulfite. Methanesulfonic acid + Reduced FMN + Oxygen <=> FMN + Sulfite + H2O + Formaldehyde (R10206, EC 1.14.14.34, 1.14.14.5). Catalysed by alkanesulfonate monooxygenase: AciX8_3273.

## Compounds on the reference map, across all species
Acetate; Succinate; 3'-Phosphoadenylyl sulfate; Adenosine 3',5'-bisphosphate; Sulfate; L-Serine; L-Methionine; Acetaldehyde; Sulfur; Sulfite; L-Cysteine; L-Homocysteine; Propanoate; Adenylyl sulfate; Taurine; L-Homoserine; Hydrogen sulfide; Thiosulfate; Methanethiol; Acrylic acid; Dimethyl sulfide; Propenoyl-CoA; O-Acetyl-L-serine; 3-Hydroxypropanoate; O-Succinyl-L-homoserine; 4-Methylthio-2-oxobutanoic acid; Trithionate; Tetrathionate; S-Methyl-L-methionine; 2-(Methylthio)ethanesulfonate; S,S-Dimethyl-beta-propiothetin; 3-(Methylthio)propanoate; Dimethyl sulfone; Dimethyl sulfoxide; Methanesulfonic acid; Alkanesulfonate; S-Sulfanylglutathione; Polysulfide; 3-(Methylthio)propanoyl-CoA; 3-(Methylthio)acryloyl-CoA; (2R)-2-Hydroxy-4-(methylsulfanyl)butanoate; (2R)-4-(Dimethylsulfaniumyl)-2-hydroxybutanoate; Protein-trisulfide; 3-Aminopropyl(dimethyl)sulfanium; 3-Dimethylsulfoniopropionaldehyde

Name of this pathway: Sulfur metabolism - Granulicella mallensis
KEGG pathway gma00920
Class: Metabolism > Energy metabolism

Sulfur is an essential element for life and the metabolism of organic sulfur compounds plays an important role in the global sulfur cycle. Sulfur occurs in various oxidation states ranging from +6 in sulfate to -2 in sulfide (H2S). Sulfate reduction can occur in both an energy consuming assimilatory pathway and an energy producing dissimilatory pathway. The assimilatory pathway, which is found in a wide range of organisms, produces reduced sulfur compounds for the biosynthesis of S-containing amino acids and does not lead to direct excretion of sulfide. In the dissimilatory pathway, which is restricted to obligatory anaerobic bacterial and archaeal lineages, sulfate (or sulfur) is the terminal electron acceptor of the respiratory chain producing large quantities of inorganic sulfide. Both pathways start from the activation of sulfate by reaction with ATP to form adenylyl sulfate (APS). In the assimilatory pathway APS is converted to 3'-phosphoadenylyl sulfate (PAPS) and then reduced to sulfite, and sulfite is further reduced to sulfide by the assimilatory sulfite reductase. In the dissimilatory pathway APS is directly reduced to sulfite, and sulfite is further reduced to sulfide by the dissimilatory sulfite reductase. The capacity for oxidation of sulfur is quite widespread among bacteria and archaea, comprising phototrophs and chemolithoautotrophs. The SOX (sulfur-oxidation) system is a well-known sulfur oxidation pathway and is found in both photosynthetic and non-photosynthetic sulfur-oxidizing bacteria. Green sulfur bacteria and purple sulfur bacteria carry out anoxygenic photosynthesis with reduced sulfur compounds such as sulfide and elemental sulfur, as well as thiosulfate (in some species with the SOX system), as the electron donor for photoautotrophic growth. In some chemolithoautotrophic sulfur oxidizers (such as Thiobacillus denitrificans), it has been suggested that dissimilatory sulfur reduction enzymes operate in the reverse direction, forming a sulfur oxidation pathway from sulfite to APS and then to sulfate.

## Modules complete in this genome
Cysteine biosynthesis, serine => cysteine (M00021)

## Related pathways
Glycine, serine and threonine metabolism; Cysteine and methionine metabolism; Propanoate metabolism; Methane metabolism; Other carbon fixation pathways
